Glycine biosynthesis in Tsukamurella spumae

Class: Amino-acid biosynthesis. Proteins placed by automatic annotation (unreviewed entries).

Sub-pathway: glycine from L-serine
Step 1 of 1: glycine hydroxymethyltransferase (EC 2.1.2.1). Genes: glyA (HF999_16885, A0A846X341)
  (6R)-5,10-methylene-5,6,7,8-tetrahydrofolate + glycine + H2O = (6S)-5,6,7,8-tetrahydrofolate + L-serine [RHEA:15481]
